XMP biosynthesis via de novo pathway in Moritella yayanosii

Class: Purine metabolism. Proteins placed by automatic annotation (unreviewed entries).

Sub-pathway: XMP from IMP
Step 1 of 1: IMP dehydrogenase (EC 1.1.1.205). Genes: guaB (MORIYA_2199, A0A330LNU9)
  IMP + NAD(+) + H2O = XMP + NADH + H(+) [RHEA:11708]
